L-alanine degradation II (to D-lactate)

Organism: Citrullus lanatus subsp. vulgaris cv. Charleston Gray
Source: WatermelonCyc enzyme list, placed on PMN pathways by enzyme name (computationally predicted pathway/genome database)

Reaction steps:
1. L-alanine + 2-oxoglutarate <=> pyruvate + L-glutamate (EC 2.6.1.2; ALANINE-AMINOTRANSFERASE-RXN)
   no enzyme is linked to this step in the database
2. L-glutamate + H2O + NAD+ => 2-oxoglutarate + ammonium + NADH + H+ (EC 1.4.1.2; GLUTAMATE-DEHYDROGENASE-RXN)
   enzyme: NAD-dependent glutamate dehydrogenase, encoded by CLCG04G005320, CLCG07G017180, CLCG01G004910
3. pyruvate + NADH + H+ <=> (R)-lactate + NAD+ (EC 1.1.1.28; DLACTDEHYDROGNAD-RXN)
   no enzyme is linked to this step in the database
   follows step 1

Genes (3): CLCG04G005320, CLCG07G017180, CLCG01G004910

Identifier: ALACAT2-PWY
Pathway class: L-alanine Degradation
Evidence in the reference record: computational

Summary (from the reference record of this pathway):
Summary from MetaCyc: Some anaerobic bacteria can ferment amino acids. [Clostridium] propionicum can ferment L-alanine as shown in this pathway and the associated pathway link. The amino group of L-alanine is transferred to 2-oxoglutarate, resulting in the formation of pyruvate and L-glutamate. 2-oxoglutarate is regenerated by NAD-dependent glutamate dehydrogenase, producing ammonia. pyruvate is reduced to (R)-lactate ((R)-lactate), which is subsequently reduced to propanoate. Pyruvate can also be oxidized to acetate and CO2 [PMID 6586495, 12603323, 11784332]. For information about the full pathway, see L-alanine fermentation to propanoate and acetate.
